Organism: Homo sapiens

Components:
1. MSR1 (Macrophage scavenger receptor types I and II, UniProt P21757)
2. COL8A1 (Collagen alpha-1(VIII) chain, UniProt P27658)
3. LAMC2 (Laminin subunit gamma-2, UniProt Q13753)
4. IKBIP (Inhibitor of nuclear factor kappa-B kinase-interacting protein, UniProt Q70UQ0)
5. PHF23 (PHD finger protein 23, UniProt Q9BUL5)

hu.MAP: huMAP3_12697.1
Evidence: machine learning method evidence used in automatic assertion (ECO:0008004)

Complex: Predicted complex COL8A1-IKBIP-LAMC2-MSR1 and others
Complex Portal accession: CPX-15840